Organism: Arabidopsis thaliana
Source: MapMan bin assignment (Mercator4 X4, Ensembl Plants 39)

Genes assigned to this bin (1):
- TK1b (Thymidine kinase)

MapMan bin: Nucleotide metabolism > deoxynucleotide metabolism > thymidine kinase
Identifier: 6.3.5
Parent bin: Nucleotide metabolism > deoxynucleotide metabolism
